MapMan bin: Lipid metabolism > phytosterol biosynthesis > phytosterol C4-demethylation complex > methylsterol monooxygenase component SMO1
Species: Trifolium pratense
Database: MapMan bin assignment (PLAZA 5.0)
Identifier: 5.5.2.1
Parent bin: Lipid metabolism > phytosterol biosynthesis > phytosterol C4-demethylation complex

Genes assigned to this bin (2):
- TPR.G29405
- TPR.G37642
